Pathway: Endocrine and other factor-regulated calcium reabsorption - Myotis brandtii (Brandt's bat)
KEGG pathway myb04961
Organism: Myotis brandtii (Brandt's bat) (Eukaryotes > Animals > Mammals > Chiroptera)
Genes are placed on KEGG's reference pathway by orthology. The organism may not use every step.
Class: Organismal Systems > Excretory system

## Interactions and regulation (reference wiring, genes placed by orthology)
  PTH/102257265 [PTH] activates PTH1R.
  PTH1R activates 102252262 [GNAS]/102255448 [GNAS].
  102252262 [GNAS]/102255448 [GNAS] activates ADCY6/ADCY9.
  ADCY6/ADCY9 activates 3',5'-Cyclic AMP.
  3',5'-Cyclic AMP activates PRKACB/PRKACA.
  PRKACB/PRKACA activates TRPV5 by phosphorylation.
  Calcitriol binds VDR.
  VDR induces expression of TRPV5, CALB1 and SLC8A3/SLC8A1.
  Estradiol-17beta binds ESR1.
  ESR1 induces expression of TRPV5, CALB1, ATP2B3 group (ATP2B3, ATP2B1, ATP2B4, ATP2B2, 102254169 [ATP2B]) and SLC8A3/SLC8A1.
  RAB11A binds TRPV5.
  TRPV5 binds RAB11A.
  KL activates ATP1A3 group (ATP1A3, ATP1A1, ATP1A4, ATP1A2, ATP1B4, ATP1B3, ATP1B1).
  ATP1A3 group indirectly activates SLC8A3/SLC8A1.
  KLK1 activates BDKRB2.
  BDKRB2 activates GNAQ.
  GNAQ activates PLCB3 group (PLCB3, PLCB1, PLCB4, PLCB2).
  PLCB3 group activates Diacylglycerol.
  Diacylglycerol activates PRKCA/PRKCB/PRKCG.
  PRKCA/PRKCB/PRKCG activates TRPV5 by phosphorylation.
  KL activates TRPV5.
  Calcium cation binds CALB1.
  Calcium cation dissociates from CALB1.

## Genes
  KLK1 (102251175): kallikrein 1 [K01325; EC 3.4.21.35]
  DNM3 (102259504): dynamin 3 [K01528; EC 3.6.5.5]
  DNM1 (102262334): dynamin 1 [K01528; EC 3.6.5.5]
  ATP1A3 (102242637): ATPase Na+/K+ transporting subunit alpha 3 [K01539; EC 7.2.2.13]
  ATP1A1 (102243691): ATPase Na+/K+ transporting subunit alpha 1 [K01539; EC 7.2.2.13]
  ATP1A4 (102243972): ATPase Na+/K+ transporting subunit alpha 4 [K01539; EC 7.2.2.13]
  ATP1A2 (102244267): ATPase Na+/K+ transporting subunit alpha 2 [K01539; EC 7.2.2.13]
  ATP1B4 (102243046): ATPase Na+/K+ transporting family member beta 4 [K01540]
  ATP1B3 (102244043): ATPase Na+/K+ transporting subunit beta 3 [K01540]
  ATP1B1 (102245478): ATPase Na+/K+ transporting subunit beta 1 [K01540]
  PRKCA (102260557): protein kinase C alpha [K02677; EC 2.7.11.13]
  BDKRB2 (102249334): bradykinin receptor B2 [K03916]
  PRKACB (102244919): protein kinase cAMP-activated catalytic subunit beta [K04345; EC 2.7.11.11]
  PRKACA (102252927): protein kinase cAMP-activated catalytic subunit alpha [K04345; EC 2.7.11.11]
  PTH1R (102259502): parathyroid hormone receptor 1 [K04585]
  102252262: guanine nucleotide-binding protein G(s) subunit alpha isoforms short [K04632]
  102255448: neuroendocrine secretory protein 55 [K04632]
  GNAQ (102247263): G protein subunit alpha q [K04634]
  CLTA (102260887): clathrin light chain A [K04644]
  CLTB (102261764): clathrin light chain B [K04645]
  CLTC (102256340): clathrin heavy chain [K04646]
  TRPV5 (102261555): transient receptor potential cation channel subfamily V member 5 [K04974]
  PTH (102255447): parathyroid hormone [K05261]
  102257265: parathyroid hormone [K05261]
  SLC8A3 (102242099): solute carrier family 8 member A3 [K05849]
  SLC8A1 (102254673): solute carrier family 8 member A1 [K05849]
  ATP2B3 (102239691): ATPase plasma membrane Ca2+ transporting 3 [K05850; EC 7.2.2.10]
  102254169: plasma membrane calcium-transporting ATPase 4 [K05850; EC 7.2.2.10]
  ATP2B1 (102257503): ATPase plasma membrane Ca2+ transporting 1 [K05850; EC 7.2.2.10]
  ATP2B4 (102259346): ATPase plasma membrane Ca2+ transporting 4 [K05850; EC 7.2.2.10]
  ATP2B2 (102259512): ATPase plasma membrane Ca2+ transporting 2 [K05850; EC 7.2.2.10]
  PLCB3 (102238655): phospholipase C beta 3 [K05858; EC 3.1.4.11]
  PLCB1 (102240650): phospholipase C beta 1 [K05858; EC 3.1.4.11]
  PLCB4 (102241255): phospholipase C beta 4 [K05858; EC 3.1.4.11]
  PLCB2 (102254054): phospholipase C beta 2 [K05858; EC 3.1.4.11]
  RAB11A (102256661): RAB11A, member RAS oncogene family [K07904]
  ADCY6 (102248773): adenylate cyclase 6 [K08046; EC 4.6.1.1]
  ADCY9 (102248953): adenylate cyclase 9 [K08049; EC 4.6.1.1]
  VDR (102256724): vitamin D (1,25- dihydroxyvitamin D3) receptor [K08539]
  ESR1 (102261068): estrogen receptor 1 [K08550]
  AP2A2 (102242399): adaptor related protein complex 2 alpha 2 subunit [K11824]
  AP2A1 (102243511): adaptor related protein complex 2 alpha 1 subunit [K11824]
  AP2B1 (102248889): adaptor related protein complex 2 beta 1 subunit [K11825]
  AP2M1 (102240242): adaptor related protein complex 2 mu 1 subunit [K11826]
  AP2S1 (102245563): adaptor related protein complex 2 sigma 1 subunit [K11827]
  KL (102238649): klotho [K14756; EC 3.2.1.31]
  CALB1 (102239658): calbindin [K14757]
  PRKCB (102243136): protein kinase C beta [K19662; EC 2.7.11.13]
  PRKCG (102249897): protein kinase C gamma [K19663; EC 2.7.11.13]
  DNM2 (102252356): dynamin 2 [K23484; EC 3.6.5.5]
